Glycerophospholipid metabolism in Pelagerythrobacter aerophilus

Class: Membrane lipid metabolism. Proteins placed by automatic annotation (unreviewed entries).

Member: glycerol-3-phosphate dehydrogenase [NAD(P)(+)] (EC 1.1.1.94); glycerol-3-phosphate dehydrogenase (NAD(+)) (EC 1.1.1.8). Genes: gpsA (D2V04_11660, A0A418NEV0)
  sn-glycerol 3-phosphate + NAD(+) = dihydroxyacetone phosphate + NADH + H(+) [RHEA:11092]
  sn-glycerol 3-phosphate + NADP(+) = dihydroxyacetone phosphate + NADPH + H(+) [RHEA:11096]
